One subsystem of Roseitalea-porphyridii (paromita98/RECONSTRUCTION-OF-GENOME-SCALE-METABOLIC-MODEL), a genome-scale metabolic model of Roseitalea porphyridii: 4 reactions and 3 genes.

1. N-Acetyl-D-glucosamine-6-phosphate amidohydrolase, EC 3.5.1.25, 3.5.1.80
   H2O + N-Acetyl-D-glucosamine 6-phosphate -> Acetate + D-Glucosamine phosphate  (cytosol)
   Genes: NZ_CP036532_1_14170_15192 or NZ_CP036532_1_850163_849195

2. N-Acetyl-D-galactosamine 6-phosphate amidohydrolase, EC 3.5.1.25, 3.5.1.80
   H2O + N-Acetyl-D-galactosamine 6-phosphate <-> Acetate + D-Galactosamine 6-phosphate  (cytosol)
   Genes: NZ_CP036532_1_14170_15192 or NZ_CP036532_1_850163_849195

3. rxn11877, EC 5.3.1.-
   H2O + D-Galactosamine 6-phosphate -> H+ + NH3 + D-Tagatose 6-phosphate  (cytosol)
   Genes: NZ_CP036532_1_850289_849195

4. ATP:D-tagatose-6-phosphate 1-phosphotransferase, EC 2.7.1.11
   ATP + D-Tagatose 6-phosphate -> H+ + ADP + D-Tagatose 1,6-biphosphate  (cytosol)

Genes: NZ_CP036532_1_14170_15192, NZ_CP036532_1_850163_849195, NZ_CP036532_1_850289_849195

Subsystem: N-acetyl-D-galactosamine degradation